# RNA biosynthesis > RNA polymerase II-dependent transcription > transcription co-activation > MEDIATOR complex > middle module > component MED10

Organism: Tarenaya hassleriana
Source: MapMan bin assignment (PLAZA 5.0)

Genes assigned to this bin (1):
- THA.LOC104809303

Identifier: 15.3.4.4.2.4
Parent bin: RNA biosynthesis > RNA polymerase II-dependent transcription > transcription co-activation > MEDIATOR complex > middle module
